One subsystem of EMBL GEMs Saccharibacillus sacchari DSM 19268, a genome-scale metabolic model of Saccharibacillus sacchari DSM 19268: 5 reactions and 1 gene.
The model file names no subsystems; reactions are grouped by the subsystem or pathway that their identifiers have in BiGG, VMH, KEGG or MetaCyc, so a group may be only a fragment of its pathway.

- 3-Dehydroshikimate => H2O + 3,4-Dihydroxybenzoate in the cytosol. Dehydroshikimate dehydratase (EC 4.2.1.118), no gene assigned.
- O2 + 3,4-Dihydroxybenzoate => 2 H+ + Cis,cis-Butadiene-1,2,4-tricarboxylate in the cytosol. Protocatechuate 3 4 dioxygenase (EC 1.13.11.3), no gene assigned.
- H+ + Cis,cis-Butadiene-1,2,4-tricarboxylate => 4-Carboxymuconolactone in the cytosol. MUCCY kt (EC 5.5.1.2), no gene assigned.
- H+ + 4-Carboxymuconolactone => CO2 + 5-Oxo-4,5-dihydrofuran-2-acetate in the cytosol. 4CMLCL kt (EC 4.1.1.44), no gene assigned.
- H2O + 5-Oxo-4,5-dihydrofuran-2-acetate => H+ + 3-Oxoadipate in the cytosol. 3-oxoadipate enol-lactone hydrolase (EC 3.1.1.24), encoded by WP_037291365.1.

Subsystem: Aromatic Compounds Degradation, B Ketoadipate pathway